Carbohydrate-active enzymes of one genome, by CAZy family (locus or protein name [GenBank protein]).
Glycoside Hydrolases (GH) in 32 proteins; GlycosylTransferases (GT) in 50 proteins; Polysaccharide Lyases (PL) in 2 proteins; Carbohydrate Esterases (CE) in 4 proteins; Auxiliary Activitys (AA) in 1 proteins; Carbohydrate-Binding Modules (CBM) in 9 proteins

GH1
  NF672_12335 [UST61287.1]
GH3
  NF672_06300 (BglX) [UST60154.1]
  NF672_17615 (NagZ) [UST57264.1]
GH13
  NF672_12865 (TreS) [UST61381.1]
  NF672_12920 [UST61392.1]
  NF672_12860 [UST61380.1]
  NF672_21110 (TreC) [UST57910.1]
GH15
  NF672_08955 [UST60655.1]
GH16
  NF672_12345 [UST61289.1]
GH17
  NF672_07710 [UST60427.1]
GH17+GT2
  NF672_05290 [UST59962.1]
GH19
  NF672_05705 [UST60040.1]
GH23
  NF672_04855 (MltF) [UST59881.1]
  NF672_17680 [UST57277.1]
  NF672_18330 [UST57396.1]
GH23+CBM50+CBM50
  NF672_10430 [UST60930.1]
GH50
  NF672_05985 [UST60093.1]
GH73
  NF672_07240 (FlgJ) [UST60334.1]
GH77
  NF672_12925 (MalQ) [UST61393.1]
GH102
  NF672_24600 [UST58560.1]
GH103
  NF672_22970 [UST58256.1]
  NF672_23005 (MltB) [UST58262.1]
GH186
  NF672_01780 [UST59289.1]
  NF672_05035 [UST59916.1]
GHnc
  NF672_14325 [UST56637.1]
  NF672_17490 [UST57239.1]
  NF672_18995 (MltG) [UST57521.1]
  NF672_23000 [UST58261.1]
GT2
  NF672_10065 [UST60859.1]
  NF672_02075 [UST59348.1]
  NF672_02260 [UST59385.1]
  NF672_00830 (PgaC) [UST59110.1]
  NF672_10070 [UST60860.1]
  NF672_07290 [UST60344.1]
  NF672_04650 (Alg8) [UST59840.1]
  NF672_12360 [UST61291.1]
  NF672_12890 [UST61386.1]
  NF672_01785 (MdoH) [UST59290.1]
  NF672_18445 [UST57418.1]
GT2+GT2+GT4
  NF672_07255 [UST60337.1]
GT4
  NF672_26545 [UST58929.1]
  NF672_06460 [UST60184.1]
  NF672_02230 [UST59379.1]
  NF672_20380 [UST61558.1]
  NF672_18480 [UST61542.1]
  NF672_26540 [UST58928.1]
  NF672_26535 [UST58927.1]
  NF672_12375 [UST61294.1]
  NF672_04315 [UST59775.1]
  NF672_10080 [UST60862.1]
  NF672_12370 [UST61293.1]
  NF672_12325 [UST61285.1]
  NF672_18540 [UST57433.1]
  NF672_18525 [UST57430.1]
  NF672_18535 [UST57432.1]
  NF672_18530 [UST57431.1]
  NF672_17475 [UST57236.1]
  NF672_18485 [UST57422.1]
GT5
  NF672_12935 (GlgA) [UST61395.1]
GT9
  NF672_02220 (WaaF) [UST59377.1]
  NF672_02225 (WaaC) [UST59378.1]
GT19
  NF672_05405 (LpxB) [UST61458.1]
GT26
  NF672_12380 [UST61295.1]
GT28
  NF672_21525 (MurG) [UST57990.1]
GT30
  NF672_02335 (WaaA) [UST59400.1]
GT35
  NF672_01670 [UST59268.1]
GT44
  NF672_02960 [UST59520.1]
GT51
  NF672_01935 [UST59320.1]
  NF672_24880 (MtgA) [UST58615.1]
  NF672_22140 (MrcB) [UST58099.1]
GT104
  NF672_18230 (EarP) [UST57376.1]
GT119
  NF672_23010 (RodA) [UST61578.1]
  NF672_21530 (FtsW) [UST61566.1]
GT121
  NF672_10075 [UST60861.1]
GTnc
  NF672_07310 (PseG) [UST60348.1]
  NF672_14275 [UST56627.1]
PL5
  NF672_04620 [UST59834.1]
PL7
  NF672_24540 [UST58548.1]
CE4
  NF672_08250 (PuuE) [UST60524.1]
CE4+GH153
  NF672_00825 (PgaB) [UST59109.1]
CE9
  NF672_04895 (NagA) [UST59889.1]
CE11
  NF672_21495 (LpxC) [UST57984.1]
AA10
  NF672_16350 [UST57023.1]
CBM48+GH13
  NF672_12910 (GlgX) [UST61390.1]
  NF672_12930 (TreZ) [UST61394.1]
  NF672_12870 (GlgB) [UST61382.1]
CBM50
  NF672_00095 [UST58972.1]
  NF672_01320 (LysM) [UST59203.1]
  NF672_02510 [UST61442.1]
  NF672_05490 [UST59998.1]
  NF672_10185 [UST60882.1]

This is Pseudomonas moraviensis OTU5BARRA1.